Glycine biosynthesis in Maribacter arcticus

Class: Amino-acid biosynthesis. Proteins placed by automatic annotation (unreviewed entries).

Sub-pathway: glycine from L-serine
Step 1 of 1: glycine hydroxymethyltransferase (EC 2.1.2.1). Genes: glyA (SAMN05660866_03160, A0A1T5DW46)
  (6R)-5,10-methylene-5,6,7,8-tetrahydrofolate + glycine + H2O = (6S)-5,6,7,8-tetrahydrofolate + L-serine [RHEA:15481]
